MapMan bin: Nutrient uptake > phosphorus assimilation > phosphate homeostasis
Species: Aegilops tauschii
Database: MapMan bin assignment (PLAZA 5.0)
Identifier: 25.3.3
Parent bin: Nutrient uptake > phosphorus assimilation
Child terms with annotated genes: Nutrient uptake > phosphorus assimilation > phosphate homeostasis > E2 ubiquitin-conjugating protein (PHO2) (2); Nutrient uptake > phosphorus assimilation > phosphate homeostasis > E3 ubiquitin ligase (NLA) (3)

Nutrient uptake > phosphorus assimilation > phosphate homeostasis > E2 ubiquitin-conjugating protein (PHO2) (2):
AET1Gv20932800, AET3Gv20062900

Nutrient uptake > phosphorus assimilation > phosphate homeostasis > E3 ubiquitin ligase (NLA) (3):
AET2Gv20223500 AET5Gv20868500 AET7Gv21018400
